One subsystem of AGORA2 Mesorhizobium loti NZP2037, a genome-scale metabolic model of Mesorhizobium loti NZP2037, version 2.01: 34 reactions and 30 genes.
Reactions are grouped by the subsystem they have in other AGORA2 strains.

1. Cobinamide adenyltransferase, EC 2.5.1.17
   ATP + Cobinamide + proton ⇌ Adenosyl cobinamide + triphosphate(5-)  (cytoplasm)
   Genes: A9174_RS19920
   MetaNetX MNXR81868

2. Adenosyl cobinamide kinase, EC 2.7.1.156
   Adenosyl cobinamide + ATP → Adenosyl cobinamide phosphate + ADP + proton  (cytoplasm)
   Genes: A9174_RS19915
   MetaNetX MNXR81559

3. Adenosyl cobinamide phosphate guanyltransferase, EC 2.7.1.156
   Adenosyl cobinamide phosphate + GTP + proton → Adenosine-GDP-cobinamide + Diphosphate  (cytoplasm)
   Genes: 935546.3.2339_35.peg
   MetaNetX MNXR356

4. Adenosylcobalamin 5-phosphate synthase, EC 3.1.3.73
   Adenosine-GDP-cobinamide + N1-(alpha-D-ribosyl)-5,6-dimethylbenzimidazole → Adenosylcobalamin + GMP + proton  (cytoplasm)
   Genes: 935546.3.2505_38.peg
   MetaNetX MNXR81563

5. Adenosyl cobinamide kinase (GTP), EC 2.7.1.156
   Adenosyl cobinamide + GTP → Adenosyl cobinamide phosphate + GDP + proton  (cytoplasm)
   Genes: A9174_RS19915
   MetaNetX MNXR85460

6. precorrin-3B C17-methyltransferase, EC 2.1.1.131
   S-Adenosyl-L-methionine + cobalt-precorrin 3 → S-Adenosyl-L-homocysteine + cobalt-precorrin 4  (cytoplasm)
   Genes: 935546.3.2498_9.peg
   MetaNetX MNXR68567

7. S adenosyl L methionine precorrin 1 C methyltransferase
   S-Adenosyl-L-methionine + Precorrin 1 ⇌ S-Adenosyl-L-homocysteine + dihydrosirohydrochlorin  (cytoplasm)
   Genes: A9174_RS19085 or A9174_RS08925
   MetaNetX MNXR6043

8. S adenosyl L methionine uroporphyrinogen III C methyltransferase
   S-Adenosyl-L-methionine + Uroporphyrinogen III ⇌ S-Adenosyl-L-homocysteine + proton + Precorrin 1  (cytoplasm)
   Genes: A9174_RS08925 or A9174_RS19085
   MetaNetX MNXR5475

9. precorrin-2 C20-methyltransferase, EC 2.1.1.130
   S-Adenosyl-L-methionine + dihydrosirohydrochlorin → S-Adenosyl-L-homocysteine + proton + Precorrin 3 A  (cytoplasm)
   Genes: 935546.3.2497.peg
   MetaNetX MNXR4115

10. Cobalamin biosynthesis protein CobG, EC 1.14.13.83
   proton + 0.5 O2 + Precorrin 3 A → Precorrin 3B  (cytoplasm)
   Genes: 935546.3.2495_40.peg
   MetaNetX MNXR84093

11. precorrin-3B C17-methyltransferase, EC 2.1.1.131
   S-Adenosyl-L-methionine + Precorrin 3B → S-Adenosyl-L-homocysteine + 3 proton + Precorrin 4  (cytoplasm)
   Genes: 935546.3.2498_9.peg
   MetaNetX MNXR4114

12. precorrin-4 C11-methyltransferase, EC 2.1.1.133
   S-Adenosyl-L-methionine + Precorrin 4 → S-Adenosyl-L-homocysteine + proton + Precorrin 5  (cytoplasm)
   Genes: 935546.3.2502.peg
   MetaNetX MNXR4113

13. Precorrin 5 <=> Precorrin 6X, EC 2.1.1.152
   S-Adenosyl-L-methionine + Water + Precorrin 5 → Acetate + S-Adenosyl-L-homocysteine + proton + Precorrin 6A  (cytoplasm)
   Genes: 935546.3.2555.peg
   MetaNetX MNXR4564

14. precorrin-6A reductase, EC 1.3.1.54
   proton + Nicotinamide adenine dinucleotide phosphate - reduced + Precorrin 6A → Nicotinamide adenine dinucleotide phosphate + Precorrin 6B  (cytoplasm)
   Genes: 935546.3.2499_16.peg
   MetaNetX MNXR83575

15. precorrin-6Y C5,15-methyltransferase (decarboxylating), EC 2.1.1.132
   2 S-Adenosyl-L-methionine + Precorrin 6B → 2 S-Adenosyl-L-homocysteine + Carbon dioxide + 2 proton + Precorrin 8  (cytoplasm)
   Genes: 935546.3.2500_21_17.peg
   MetaNetX MNXR82040

16. precorrin-8X methylmutase, EC 5.4.1.2
   proton + Precorrin 8 → Hydrogenobyrinate  (cytoplasm)
   Genes: 935546.3.2496_25.peg
   MetaNetX MNXR83577

17. Hydrogenobyrinate  <=> Hydrogenobyrinate a,c diamide, EC 6.3.5.9, 6.3.5.11
   2 ATP + 2 L-glutamine + Water + Hydrogenobyrinate → 2 ADP + 2 L-glutamate + proton + Hydrogenobyrinate a,c diamide + Diphosphate  (cytoplasm)
   Genes: 935546.3.2504_28.peg
   MetaNetX MNXR69835

18. cobaltochelatase, EC 6.6.1.2
   ATP + Co2+ + Water + Hydrogenobyrinate a,c diamide → ADP + Cob(II)yrinate a,c diamide + 3 proton + hydrogenphosphate  (cytoplasm)
   Genes: 935546.3.2493_49.peg or 935546.3.4833_45.peg or 935546.3.4834_44.peg
   MetaNetX MNXR82024

19. cob(II)yrinic acid a,c-diamide reductase, EC 1.16.8.1
   2 Cob(II)yrinate a,c diamide + Nicotinamide adenine dinucleotide - reduced → 2 Cob(I)yrinate a,c diamide + proton + Nicotinamide adenine dinucleotide  (cytoplasm)
   Genes: A9174_RS36730
   MetaNetX MNXR71302

20. cob(I)yrinic acid a,c-diamide adenosyltransferase, EC 2.5.1.17
   ATP + Cob(I)yrinate a,c diamide + proton → Adenosyl cobyrinate diamide + triphosphate(5-)  (cytoplasm)
   Genes: 935546.3.2338_29.peg or 935546.3.4771_31.peg
   MetaNetX MNXR82082

21. adenosylcobyric acid synthase (glutamine-hydrolysing), EC 6.3.5.10
   Adenosyl cobyrinate diamide + 4 ATP + 4 L-glutamine + 4 Water → adenosyl-cobyric acid + 4 ADP + 4 L-glutamate + 4 proton + 4 hydrogenphosphate  (cytoplasm)
   Genes: 935546.3.2253.peg
   MetaNetX MNXR81554

22. adenosylcobinamide-phosphate synthase, EC 6.3.1.10
   adenosyl-cobyric acid + D-1-Aminopropan-2-ol O-phosphate + ATP → Adenosyl cobinamide phosphate + ADP + proton + hydrogenphosphate  (cytoplasm)
   Genes: 935546.3.2337_33.peg
   MetaNetX MNXR469

23. sirohydrochlorin dehydrogenase (NAD), EC 1.3.1.76, 2.1.1.107
   dihydrosirohydrochlorin + Nicotinamide adenine dinucleotide → proton + Nicotinamide adenine dinucleotide - reduced + sirohydrochlorin  (cytoplasm)
   Genes: 935546.3.2503_2.peg or 935546.3.4611_1_2.peg or 935546.3.4611_1_2.peg
   MetaNetX MNXR69898

24. sirohydrochlorin ferrochelatase, EC 2.1.1.107, 1.3.1.76, 4.99.1.4
   Fe2+ + sirohydrochlorin → 3 proton + Siroheme  (cytoplasm)
   Genes: A9174_RS08925
   MetaNetX MNXR69900

25. precorrin-4 C11-methyltransferase, EC 2.1.1.133
   S-Adenosyl-L-methionine + cobalt-precorrin 4 → S-Adenosyl-L-homocysteine + cobalt-precorrin 5 + proton  (cytoplasm)
   MetaNetX MNXR68568

26. precorrin-5 C1-methyltransferase, EC 2.1.1.-
   S-Adenosyl-L-methionine + cobalt-precorrin 5 + Water → Acetaldehyde + S-Adenosyl-L-homocysteine + cobalt-precorrin 6 + proton  (cytoplasm)
   MetaNetX MNXR68569

27. precorrin-6A reductase, EC 1.3.1.54
   cobalt-precorrin 6 + proton + Nicotinamide adenine dinucleotide phosphate - reduced → cobalt-dihydro-precorrin 6 + Nicotinamide adenine dinucleotide phosphate  (cytoplasm)
   Genes: 935546.3.2499_16.peg
   MetaNetX MNXR82030

28. precorrin-6Y C5,15-methyltransferase (decarboxylating), EC 2.1.1.132
   2 S-Adenosyl-L-methionine + cobalt-dihydro-precorrin 6 → 2 S-Adenosyl-L-homocysteine + Carbon dioxide + cobalt-precorrin 8 + proton  (cytoplasm)
   Genes: 935546.3.2500_21_17.peg
   MetaNetX MNXR71639

29. precorrin-8X methylmutase, EC 5.4.1.2
   cobalt-precorrin 8 ⇌ Cobyrinate  (cytoplasm)
   Genes: 935546.3.2496_25.peg
   MetaNetX MNXR82041

30. Cob(II)yrinate a,c-diamide synthase (glutamine-hydrolysing), EC 6.3.1.-
   2 ATP + Cobyrinate + 2 L-glutamine + Water → 2 ADP + Cob(II)yrinate a,c diamide + 2 L-glutamate + proton + Diphosphate  (cytoplasm)
   Genes: 935546.3.2504_28.peg
   MetaNetX MNXR82083

31. Oxygen Independent coproporphyrinogen-III oxidase, EC 1.3.99.22
   2 S-Adenosyl-L-methionine + Coproporphyrinogen III → 2 Carbon dioxide + 2 5-Deoxyadenosine + 2 L-methionine + Protoporphyrinogen IX  (cytoplasm)
   Genes: A9174_RS30740 or A9174_RS13770 or A9174_RS34310
   MetaNetX MNXR1273

32. L threonine kinase, EC 2.7.1.177
   ATP + L-threonine → ADP + proton + L-Threonine O-3-phosphate  (cytoplasm)
   MetaNetX MNXR27465

33. threonine-phosphate decarboxylase, EC 4.1.1.81
   proton + L-Threonine O-3-phosphate → D-1-Aminopropan-2-ol O-phosphate + Carbon dioxide  (cytoplasm)
   Genes: 935546.3.2336.peg or 935546.3.6682.peg
   MetaNetX MNXR5061

34. alpha-ribazole 5-phosphate phosphatase, EC 3.1.3.-
   N1-(5-Phospho-alpha-D-ribosyl)-5,6-dimethylbenzimidazole + Water → hydrogenphosphate + N1-(alpha-D-ribosyl)-5,6-dimethylbenzimidazole  (cytoplasm)
   MetaNetX MNXR4671

Genes: 935546.3.2339_35.peg, 935546.3.2337_33.peg, 935546.3.2253.peg, A9174_RS19915, 935546.3.2505_38.peg, A9174_RS19920, 935546.3.2493_49.peg, 935546.3.4833_45.peg, 935546.3.4834_44.peg, 935546.3.2498_9.peg, 935546.3.2500_21_17.peg, 935546.3.2499_16.peg, 935546.3.2496_25.peg, A9174_RS30740, A9174_RS13770, A9174_RS34310, 935546.3.2338_29.peg, 935546.3.4771_31.peg, A9174_RS36730, 935546.3.2504_28.peg, A9174_RS19085, A9174_RS08925, 935546.3.2502.peg, 935546.3.2497.peg, 935546.3.2495_40.peg, 935546.3.2555.peg, 935546.3.2503_2.peg, 935546.3.4611_1_2.peg, 935546.3.2336.peg, 935546.3.6682.peg

Subsystem: Vitamin B12 metabolism